L-methionine biosynthesis via de novo pathway in Algoriphagus zhangzhouensis

Class: Amino-acid biosynthesis. Proteins placed by automatic annotation (unreviewed entries).

Sub-pathway: L-homocysteine from O-succinyl-L-homoserine
Step 1 of 1. Genes: metZ (SAMN04488108_3842, A0A1M7ZJJ6)
  O-succinyl-L-homoserine + hydrogen sulfide = L-homocysteine + succinate [RHEA:27826]

Sub-pathway: L-homoserine from L-aspartate
Step 1 of 3: aspartate kinase (EC 2.7.2.4). Genes: SAMN04488108_1278 (A0A1M7Z903), SAMN04488108_1680 (A0A1M7ZAH7)
  L-aspartate + ATP = 4-phospho-L-aspartate + ADP [RHEA:23776]
Step 1 of 3: aspartate kinase (EC 2.7.2.4); homoserine dehydrogenase (EC 1.1.1.3). Genes: SAMN04488108_1289 (A0A1M7Z9A9)
  L-aspartate + ATP = 4-phospho-L-aspartate + ADP [RHEA:23776]
  L-homoserine + NAD(+) = L-aspartate 4-semialdehyde + NADH + H(+) [RHEA:15757]
  L-homoserine + NADP(+) = L-aspartate 4-semialdehyde + NADPH + H(+) [RHEA:15761]
Step 2 of 3: aspartate-semialdehyde dehydrogenase (EC 1.2.1.11). Genes: asd (SAMN04488108_3015, A0A1M7ZG19)
  L-aspartate 4-semialdehyde + phosphate + NADP(+) = 4-phospho-L-aspartate + NADPH + H(+) [RHEA:24284]

Sub-pathway: L-methionine from L-homocysteine (MetE route)
Step 1 of 1: 5-methyltetrahydropteroyltriglutamate--homocysteine S-methyltransferase (EC 2.1.1.14). Genes: metE (SAMN04488108_3384, A0A1M7ZHH0)
  5-methyltetrahydropteroyltri-L-glutamate + L-homocysteine = tetrahydropteroyltri-L-glutamate + L-methionine [RHEA:21196]

Sub-pathway: L-methionine from L-homocysteine (MetH route)
Step 1 of 1: methionine synthase (EC 2.1.1.13). Genes: SAMN04488108_0247 (A0A1M7Z4B0)
  (6S)-5-methyl-5,6,7,8-tetrahydrofolate + L-homocysteine = (6S)-5,6,7,8-tetrahydrofolate + L-methionine [RHEA:11172]

Sub-pathway: O-acetyl-L-homoserine from L-homoserine
Step 1 of 1: homoserine O-acetyltransferase (EC 2.3.1.31). Genes: metXA (SAMN04488108_0583, A0A1M7Z597)
  L-homoserine + acetyl-CoA = O-acetyl-L-homoserine + CoA [RHEA:13701]
